# Sevir.8G254800 targets

Organism: Setaria viridis
Source: PlantRegMap
Method: promoter motif matches that lie in conserved elements or pass the FunTFBS conservation filter

Targets with a functional binding site (FunTFBS) (8):
Sevir.4G169500, Sevir.5G304000, Sevir.2G210300, Sevir.2G280900, Sevir.3G153100, Sevir.9G502900, Sevir.5G415200, Sevir.9G415200

Targets with a motif in a conserved element (31):
Sevir.1G321700, Sevir.9G464400, Sevir.9G530800, Sevir.9G564500, Sevir.7G178800, Sevir.5G243000, Sevir.2G442500, Sevir.9G222900, Sevir.3G287200, Sevir.9G375300, Sevir.9G545200, Sevir.5G021200, Sevir.1G321600, Sevir.2G324300, Sevir.5G090300, Sevir.9G502600, Sevir.4G278000, Sevir.1G027100, Sevir.9G529900, Sevir.7G206400, Sevir.9G485600, Sevir.8G164800, Sevir.2G379800, Sevir.9G328800, Sevir.9G463000,
Sevir.4G084400, Sevir.7G105300, Sevir.9G161700, Sevir.9G569900, Sevir.1G210400, Sevir.5G215000
